A KEGG organism pathway
Organism: Mycolicibacterium neoaurum NRRL B-3805 (Prokaryotes > Bacteria > Actinomycetota > Mycolicibacterium)
Genes are placed on KEGG's reference pathway by orthology. The organism may not use every step.

## Reaction sequence 1
Step 1: L-Aspartate => Iminoaspartate. L-Aspartate + Oxygen <=> Iminoaspartate + Hydrogen peroxide (R00481, EC 1.4.3.16). Catalysed by L-aspartate oxidase: MyAD_13525.
Step 2: Iminoaspartate => Quinolinate. Quinolinate + 2 H2O + Orthophosphate <=> Iminoaspartate + Glycerone phosphate (R04292, EC 2.5.1.72). Catalysed by quinolinate synthase: MyAD_13520.
Step 3: Quinolinate => Nicotinate D-ribonucleotide. Nicotinate D-ribonucleotide + Diphosphate + CO2 <=> Quinolinate + 5-Phospho-alpha-D-ribose 1-diphosphate (R03348, EC 2.4.2.19). Catalysed by nicotinate-nucleotide pyrophosphorylase (carboxylating): MyAD_13530.
Step 4: Nicotinate D-ribonucleotide <=> Deamino-NAD+. ATP + Nicotinate D-ribonucleotide <=> Diphosphate + Deamino-NAD+ (R03005, EC 2.7.7.18). Catalysed by nicotinate-nucleotide adenylyltransferase: MyAD_18720.
Step 5: Deamino-NAD+ => NAD+. ATP + Deamino-NAD+ + L-Glutamine + H2O <=> AMP + Diphosphate + NAD+ + L-Glutamate (R00257, EC 6.3.5.1). Catalysed by NAD+ synthase (glutamine-hydrolysing): nadE (MyAD_18745).

## Further reactions
- 2,6-Dihydroxypyridine => 2,3,6-Trihydroxypyridine. 2,6-Dihydroxypyridine + Oxygen + NADH + H+ <=> 2,3,6-Trihydroxypyridine + NAD+ + H2O (R04130, EC 1.14.13.10). Catalysed by 2,6-dihydroxypyridine 3-monooxygenase: MyAD_15730.
- Succinate semialdehyde => Succinate. Succinate semialdehyde + NAD+ + H2O <=> Succinate + NADH + H+ (R00713, EC 1.2.1.16). Catalysed by succinate-semialdehyde dehydrogenase / glutarate-semialdehyde dehydrogenase: MyAD_16405, MyAD_16445, MyAD_21345, MyAD_22115.
- Succinate semialdehyde => Succinate. Succinate semialdehyde + NADP+ + H2O <=> Succinate + NADPH + H+ (R00714, EC 1.2.1.16, 1.2.1.79). Catalysed by succinate-semialdehyde dehydrogenase / glutarate-semialdehyde dehydrogenase: MyAD_16405, MyAD_16445, MyAD_21345, MyAD_22115.
- Nicotinate D-ribonucleotide <=> Nicotinate. Nicotinate D-ribonucleotide + Diphosphate + ADP + Orthophosphate <=> Nicotinate + 5-Phospho-alpha-D-ribose 1-diphosphate + ATP + H2O + H+ (R01724, EC 6.3.4.21). Catalysed by nicotinate phosphoribosyltransferase: MyAD_19670.
- Nicotinate D-ribonucleotide => Nicotinate D-ribonucleoside. Nicotinate D-ribonucleotide + H2O <=> Nicotinate D-ribonucleoside + Orthophosphate (R03346, EC 3.1.3.5). Catalysed by 5'-nucleotidase: MyAD_14610.
- Nicotinate D-ribonucleoside <=> Nicotinate. Nicotinate D-ribonucleoside + Orthophosphate <=> Nicotinate + alpha-D-Ribose 1-phosphate + H+ (R02295, EC 2.4.2.1). Catalysed by purine-nucleoside phosphorylase: MyAD_07885.
- Deamino-NAD+ => Nicotinate D-ribonucleotide. Deamino-NAD+ + H2O <=> AMP + Nicotinate D-ribonucleotide (R03004, EC 3.6.1.22, 3.6.1.9). Catalysed by NAD+ diphosphatase: MyAD_08625; nucleoside triphosphate diphosphatase: MyAD_21655.
- Nicotinamide => Nicotinate. Nicotinamide + H2O <=> Nicotinate + Ammonia (R01268, EC 3.5.1.19). Catalysed by nicotinamidase/pyrazinamidase: MyAD_00770.
- NAD+ => Nicotinamide D-ribonucleotide. NAD+ + H2O <=> AMP + Nicotinamide D-ribonucleotide (R00103, EC 3.6.1.22, 3.6.1.9). Catalysed by NAD+ diphosphatase: MyAD_08625; nucleoside triphosphate diphosphatase: MyAD_21655.
- Nicotinamide D-ribonucleotide <=> NAD+. ATP + Nicotinamide D-ribonucleotide <=> Diphosphate + NAD+ (R00137, EC 2.7.7.18). Catalysed by nicotinate-nucleotide adenylyltransferase: MyAD_18720.
- NAD+ => NADP+. ATP + NAD+ <=> ADP + NADP+ (R00104, EC 2.7.1.23). Catalysed by NAD+ kinase: ppnK (MyAD_16780).
- NAD+ <=> NADP+. NADPH + NAD+ <=> NADP+ + NADH (R00112, EC 1.6.1.1). Catalysed by NAD(P) transhydrogenase: MyAD_11780.
- NAD+ => Nicotinamide. NAD+ + Histone N6-acetyl-L-lysine + H2O <=> Nicotinamide + Histone-L-lysine + O-Acetyl-ADP-ribose + H+ (R10633, EC 2.3.1.286). Catalysed by NAD-dependent protein deacetylase/lipoamidase: MyAD_20725.
- NAD+ => Nicotinamide. NAD+ + Protein N6-acetyl-L-lysine + H2O <=> Nicotinamide + Protein lysine + O-Acetyl-ADP-ribose + H+ (R10634, EC 2.3.1.286). Catalysed by NAD-dependent protein deacetylase/lipoamidase: MyAD_20725.
- NAD+ <=> NADP+. NADPH + NAD+ + H+ <=> NADP+ + NADH + H+ (R13176, EC 7.1.1.1). Catalysed by proton-translocating NAD(P)+ transhydrogenase subunit alpha: MyAD_01700; proton-translocating NAD(P)+ transhydrogenase subunit beta: pntB (MyAD_01705).
- Nicotinamide D-ribonucleotide => Nicotinamide-beta-riboside. Nicotinamide D-ribonucleotide + H2O <=> Nicotinamide-beta-riboside + Orthophosphate (R02323, EC 3.1.3.5). Catalysed by 5'-nucleotidase: MyAD_14610.
- Nicotinamide-beta-riboside <=> Nicotinamide. Nicotinamide-beta-riboside + Orthophosphate <=> Nicotinamide + alpha-D-Ribose 1-phosphate (R02294, EC 2.4.2.1). Catalysed by purine-nucleoside phosphorylase: MyAD_07885.

## Compounds on the reference map, across all species
NAD+; NADP+; Pyruvate; Succinate; L-Aspartate; Glycerone phosphate; Fumarate; Nicotinamide; Propanoate; Succinate semialdehyde; Nicotinate; 4-Aminobutanoate; Nicotinamide D-ribonucleotide; Nicotine; Deamino-NAD+; 2,3-Dimethylmaleate; 6-Hydroxynicotinate; (S)-6-Hydroxynicotine; 2,5-Dihydroxypyridine; Nicotinate D-ribonucleotide; 6-Hydroxypseudooxynicotine; Maleic acid; Maleamate; Methylitaconate; 1-Methylnicotinamide; 2-Methyleneglutarate; (R)-6-Hydroxynicotine; 2,6-Dihydroxypyridine; Nicotinamide-beta-riboside; 2,3,6-Trihydroxypyridine; (2R,3S)-2,3-Dimethylmalate; Quinolinate; 6-Oxo-1,4,5,6-tetrahydronicotinate; Nicotinurate; Iminoaspartate; Nicotinate D-ribonucleoside; N1-Methyl-2-pyridone-5-carboxamide; N1-Methyl-4-pyridone-5-carboxamide; 1-Methylpyrrolinium; 2,6-Dihydroxynicotinate; 2,6-Dihydroxypseudooxynicotine; 4-Methylaminobutyrate; 2,6-Dihydroxy-N-methylmyosmine; Blue pigment; 2-Formylglutarate; (R)-Nicotine; (S)-2-(Hydroxymethyl)glutarate; N-Formylmaleamic acid; 4-Oxo-1-(3-pyridyl)-1-butanone; 3-Succinoylpyridine; 6-Hydroxy-3-succinoylpyridine; Pseudooxynicotine; 3,3'-Bipyridine-2,2',5,5',6,6'-hexol; 5-(N-Methyl-4,5-dihydro-1H-pyrrol-2-yl)pyridin-2-ol; N-Methylmyosmine

The pathway described above: Nicotinate and nicotinamide metabolism - Mycolicibacterium neoaurum NRRL B-3805
KEGG pathway myn00760
Class: Metabolism > Metabolism of cofactors and vitamins

## Modules complete in this genome
- NAD biosynthesis, aspartate => quinolinate => NAD (M00115)

## Related pathways
- Citrate cycle (TCA cycle); Alanine, aspartate and glutamate metabolism; Tryptophan metabolism; Pyruvate metabolism; C5-Branched dibasic acid metabolism
